Phytohormones > signalling peptides > CRP (cysteine-rich-peptide) category > STIG1 family
Arabidopsis thaliana, MapMan bin assignment (Mercator4 X4, Ensembl Plants 39)

Identifier: 11.10.2.2
Parent bin: Phytohormones > signalling peptides > CRP (cysteine-rich-peptide) category
Child terms with annotated genes: Phytohormones > signalling peptides > CRP (cysteine-rich-peptide) category > STIG1 family > STIG1/GRI precursor polypeptide (6)

Phytohormones > signalling peptides > CRP (cysteine-rich-peptide) category > STIG1 family > STIG1/GRI precursor polypeptide (6):
- AT1G11925 (Stigma-specific Stig1 family protein)
- AT1G50650 (Stigma-specific Stig1 family protein)
- AT1G50720 (Stigma-specific Stig1 family protein)
- AT4G26880 (Stigma-specific Stig1 family protein)
- AT5G55110 (Stigma-specific Stig1 family protein)
- GRI (Stigma-specific Stig1 family protein)
